A KEGG organism pathway
Organism: Cotesia glomerata (Eukaryotes > Animals > Insects > Hymenoptera)
The steps and any description are KEGG's general ones. This genome's genes are matched to them by orthology.
Only part of this genome's gene assignments is listed here.

Reactions:
  Globoside => Globotriaosylceramide. H2O + Globoside <=> N-Acetyl-D-galactosamine + Globotriaosylceramide (R05963, EC 3.2.1.52). Catalysed by hexosaminidase: 123258679, 123263339, Hexo1 (123263731), 123270765, 123270937, 123271486.
  Galactosylgloboside => Globo-H. GDP-L-fucose + Galactosylgloboside <=> GDP + Globo-H (R05968, EC 2.4.1.69). Catalysed by galactoside 2-L-fucosyltransferase 1/2: 123263839.
  Forssman antigen => Globoside. H2O + Forssman antigen <=> N-Acetyl-D-galactosamine + Globoside (R05966, EC 3.2.1.49). Catalysed by alpha-N-acetylgalactosaminidase: 123262809.

This pathway is Glycosphingolipid biosynthesis - globo and isoglobo series - Cotesia glomerata.
KEGG pathway cglo00603
Class: Metabolism > Glycan biosynthesis and metabolism
